A KEGG organism pathway
Organism: Nomascus leucogenys (northern white-cheeked gibbon) (Eukaryotes > Animals > Mammals > Primates)
Projected from a reference pathway through KEGG orthologs, so not all of it need apply to this organism.

## Reactions
* beta-Carotene => Retinal. beta-Carotene + Oxygen <=> 2 Retinal (R00032, EC 1.13.11.63). Catalysed by beta-carotene 15,15'-dioxygenase: BCO1 (100603806).
* Retinal => Retinoate. Retinal + NAD+ + H2O <=> Retinoate + NADH + H+ (R02123, EC 1.2.1.36). Catalysed by retinal dehydrogenase: ALDH1A1 (100584839), ALDH1A3 (100586116), ALDH1A2 (100604565).
* Retinoate => all-trans-Retinoyl-beta-glucuronide. Retinoate + UDP-glucuronate <=> all-trans-Retinoyl-beta-glucuronide + UDP (R02902, EC 2.4.1.17). Catalysed by glucuronosyltransferase: 100591991, 100592283, 100595401, 100595736, 100596311, 100596642, 100597206, 100598804, 100599361, 100599929, 100600348, 105738256.
* Retinoate => all-trans-18-Hydroxyretinoic acid. Retinoate + [Reduced NADPH---hemoprotein reductase] + Oxygen <=> all-trans-18-Hydroxyretinoic acid + [Oxidized NADPH---hemoprotein reductase] + H2O (R08390, EC 1.14.14.1, 1.14.14.-). Catalysed by cytochrome P450 family 1 subfamily A1: CYP1A1 (100585507); cytochrome P450 family 26 subfamily A: CYP26A1 (100594290); cytochrome P450 family 26 subfamily B: CYP26B1 (100584815); cytochrome P450 family 26 subfamily C: CYP26C1 (100593952); cytochrome P450 family 3 subfamily A4: 100593175; cytochrome P450 family 3 subfamily A5: CYP3A5 (100591599); cytochrome P450 family 3 subfamily A7: 115830387; cytochrome P450 family 2 subfamily B6: CYP2B6 (101179527); cytochrome P450 family 2 subfamily C8: CYP2C8 (100602226); cytochrome P450 family 2 subfamily C9: 100591471.
* Retinoate => all-trans-5,6-Epoxyretinoic acid. Retinoate + NADPH + H+ + Oxygen <=> all-trans-5,6-Epoxyretinoic acid + NADP+ + H2O (R08391, EC 1.14.14.1, 1.14.14.-). Catalysed by cytochrome P450 family 2 subfamily S1: 100582281; cytochrome P450 family 3 subfamily A4: 100593175; cytochrome P450 family 3 subfamily A5: CYP3A5; cytochrome P450 family 2 subfamily B6: CYP2B6.
* Retinoate => all-trans-4-Hydroxyretinoic acid. Retinoate + [Reduced NADPH---hemoprotein reductase] + Oxygen <=> all-trans-4-Hydroxyretinoic acid + [Oxidized NADPH---hemoprotein reductase] + H2O (R08392, EC 1.14.14.1, 1.14.14.-). Catalysed by cytochrome P450 family 1 subfamily A1: CYP1A1; cytochrome P450 family 1 subfamily A2: CYP1A2 (100586622); cytochrome P450 family 2 subfamily S1: 100582281; cytochrome P450 family 2 subfamily W1: 100593644; cytochrome P450 family 26 subfamily A: CYP26A1; cytochrome P450 family 26 subfamily B: CYP26B1; cytochrome P450 family 26 subfamily C: CYP26C1; cytochrome P450 family 3 subfamily A4: 100593175; cytochrome P450 family 3 subfamily A5: CYP3A5; cytochrome P450 family 3 subfamily A7: 115830387; cytochrome P450 family 2 subfamily B6: CYP2B6; cytochrome P450 family 2 subfamily C8: CYP2C8; cytochrome P450 family 2 subfamily C9: 100591471.
* Retinal => Retinoate. Retinal + Oxygen + H2O <=> Retinoate + Hydrogen peroxide (R02125, EC 1.2.3.1). Catalysed by aldehyde oxidase: 100583419, AOX1 (100583754).
* 11-cis-Retinal <=> 11-cis-Retinol. 11-cis-Retinol + NAD+ <=> 11-cis-Retinal + NADH + H+ (R03048, EC 1.1.1.315, 1.1.1.-). Catalysed by 11-cis-retinol dehydrogenase / 3alpha-hydroxysteroid dehydrogenase: RDH5 (100598708); retinol dehydrogenase 10: RDH10 (100592784).
* 11-cis-Retinol => 11-cis-Retinyl palmitate. Palmitoyl-CoA + 11-cis-Retinol <=> CoA + 11-cis-Retinyl palmitate (R08381, EC 2.3.1.76). Catalysed by diacylglycerol O-acyltransferase 1: DGAT1 (100590733).
* 11-cis-Retinol => 11-cis-Retinyl palmitate. Palmitoylphosphatidylcholine + 11-cis-Retinol <=> 11-cis-Retinyl palmitate + 2-Acyl-sn-glycero-3-phosphocholine (R08389, EC 2.3.1.135). Catalysed by phosphatidylcholine-retinol O-acyltransferase: LRAT (100579669).
* 11-cis-Retinal <=> 11-cis-Retinol. 11-cis-Retinol + NADP+ <=> 11-cis-Retinal + NADPH + H+ (R08380, EC 1.1.1.-). Catalysed by retinol dehydrogenase 10: RDH10; retinol dehydrogenase 11: RDH11 (100590397).
* 9-cis-Retinol <=> 9-cis-Retinal. 9-cis-Retinol + NAD+ <=> 9-cis-Retinal + NADH + H+ (R08382, EC 1.1.1.315). Catalysed by 11-cis-retinol dehydrogenase / 3alpha-hydroxysteroid dehydrogenase: RDH5.
* 9-cis-Retinal => 9-cis-Retinoic acid. 9-cis-Retinal + Oxygen + H2O <=> 9-cis-Retinoic acid + Hydrogen peroxide (R08384, EC 1.2.3.1). Catalysed by aldehyde oxidase: 100583419, AOX1.
* 9-cis-Retinal => 9-cis-Retinoic acid. 9-cis-Retinal + NAD+ + H2O <=> 9-cis-Retinoic acid + NADH + H+ (R08385, EC 1.2.1.36). Catalysed by retinal dehydrogenase: ALDH1A1, ALDH1A3, ALDH1A2.
* 9-cis-Retinol <=> 9-cis-Retinal. 9-cis-Retinol + NADP+ <=> 9-cis-Retinal + NADPH + H+ (R08383, EC 1.1.1.-). Catalysed by dehydrogenase/reductase SDR family member 4: 100601577, DHRS4 (100604631); retinol dehydrogenase 11: RDH11; retinol dehydrogenase 12: RDH12 (100592081).
* Retinol <=> Retinal. Retinol + NAD+ <=> Retinal + NADH + H+ (R02124, EC 1.1.1.1, 1.1.1.105). Catalysed by S-(hydroxymethyl)glutathione dehydrogenase / alcohol dehydrogenase: ADH5 (100592499); retinol dehydrogenase / 3alpha-hydroxysteroid dehydrogenase: DHRS9 (100579527); retinol dehydrogenase 16: RDH16 (100605686); 17beta-estradiol 17-dehydrogenase / all-trans-retinol dehydrogenase (NAD+) / 3alpha(17beta)-hydroxysteroid dehydrogenase (NAD+): 100606923; alcohol dehydrogenase 1/7: ADH7 (100589222), 100589790, 100590137, ADH1B (100590471); alcohol dehydrogenase 6: ADH6 (100590814); alcohol dehydrogenase 4: ADH4 (100591370); all-trans-retinol dehydrogenase (NAD+): SDR16C5 (100600756); dehydrogenase/reductase SDR family member 7C: DHRS7C (100587094).
* Retinol => Retinyl ester. Acyl-CoA + Retinol <=> CoA + Retinyl ester (R02366, EC 2.3.1.76). Catalysed by diacylglycerol O-acyltransferase 1: DGAT1; diacylglycerol O-acyltransferase 2-like protein 4: AWAT2 (100579751).
* Retinyl ester => Retinol. Retinyl palmitate + H2O <=> Retinol + Hexadecanoic acid (R02368, EC 3.1.1.-). Catalysed by patatin-like phospholipase domain-containing protein 4: PNPLA4 (100603159).
* Retinol <=> Retinyl palmitate. Palmitoyl-CoA + Retinol <=> CoA + Retinyl palmitate (R02367, EC 2.3.1.76). Catalysed by diacylglycerol O-acyltransferase 1: DGAT1; diacylglycerol O-acyltransferase 2-like protein 4: AWAT2.
* Retinol => all-trans-13,14-Dihydroretinol. all-trans-13,14-Dihydroretinol + Acceptor <=> Retinol + Reduced acceptor (R07163, EC 1.3.99.23). Catalysed by all-trans-retinol 13,14-reductase: RETSAT (100603439).
* Retinol <=> Retinal. Retinol + NADP+ <=> Retinal + NADPH + H+ (R08379, EC 1.1.1.300, 1.1.1.-). Catalysed by short-chain dehydrogenase/reductase 3: DHRS3 (100599507); dehydrogenase/reductase SDR family member 4: 100601577, DHRS4; retinol dehydrogenase 8: RDH8 (100586439); retinol dehydrogenase 10: RDH10; retinol dehydrogenase 11: RDH11; retinol dehydrogenase 12: RDH12; retinol dehydrogenase 13: RDH13 (100595824), 115833951.
* Retinol => Retinyl ester. Phosphatidylcholine + Retinol <=> 2-Acyl-sn-glycero-3-phosphocholine + Retinyl ester (R08387, EC 2.3.1.135). Catalysed by phosphatidylcholine-retinol O-acyltransferase: LRAT.
* Retinyl ester => 11-cis-Retinol. Retinyl ester + H2O <=> 11-cis-Retinol + Fatty acid (R08388, EC 3.1.1.64). Catalysed by retinoid isomerohydrolase / lutein isomerase: RPE65 (100588685).
* Retinol => all-trans-3,4-Didehydroretinol. Retinol + 2 Reduced adrenal ferredoxin + 2 H+ + Oxygen <=> all-trans-3,4-Didehydroretinol + 2 Oxidized adrenal ferredoxin + 2 H2O (R11952, EC 1.14.19.53). Catalysed by all-trans-retinol 3,4-desaturase: 100600882.

The pathway described above: Retinol metabolism - Nomascus leucogenys (northern white-cheeked gibbon)
KEGG pathway nle00830
Class: Metabolism > Metabolism of cofactors and vitamins
